Isoprenoid biosynthesis in Chloroherpeton thalassium ATCC 35110

Genome GCF_000020525.1 (Chlorobiota); 8 of 18 orthologous groups present.

- LldD, Isopentenyl-diphosphate delta-isomerase (COG1304; EC 5.3.3.2): CTHA_RS02070 (WP_012498958.1, 381 aa)
- Dxr, 1-deoxy-D-xylulose 5-phosphate reductoisomerase (COG0743; EC 1.1.1.267): CTHA_RS05435 (WP_012499592.1, 387 aa)
- IspA, Geranylgeranyl pyrophosphate synthase (COG0142; EC 2.5.1.10): CTHA_RS02075 (WP_012498959.1, 335 aa), CTHA_RS12435 (WP_012500923.1, 324 aa)
- IspD, 2-C-methyl-D-erythritol 4-phosphate cytidylyltransferase (COG1211; EC 2.7.7.60): CTHA_RS12885 (WP_012501005.1, 245 aa)
- IspE, 4-diphosphocytidyl-2-C-methyl-D-erythritol 2-phosphate synthase (COG1947; EC 2.7.1.148): CTHA_RS03725 (WP_012499274.1, 285 aa)
- IspF, 2-C-methyl-D-erythritol 2,4-cyclodiphosphate synthase (COG0245; EC 4.6.1.12): CTHA_RS02890 (WP_012499120.1, 157 aa)
- IspG, 4-hydroxy-3-methylbut-2-enyl diphosphate synthase IspG/GcpE (COG0821; EC 1.17.7.1;EC 1.17.7.3): CTHA_RS07965 (WP_012500067.1, 687 aa)
- IspH, 4-Hydroxy-3-methylbut-2-enyl diphosphate reductase IspH (COG0761; EC 1.17.7.4): CTHA_RS00585 (WP_012498669.1, 315 aa)
Not found in this genome: GlpA (COG0578), GpsA (COG0240), DAK1 (COG2376), GldA (COG0371), PksG (COG3425), HMG1 (COG1257), ERG12 (COG1577), ERG8 (COG3890), MVD1 (COG3407), Idi (COG1443)
